EMBL GEMs Propionispora vibrioides DSM 13305: Riboflavin metabolism
Organism: Propionispora vibrioides DSM 13305
3 reactions and 3 genes.
The model file names no subsystems; reactions are grouped by the subsystem or pathway that their identifiers have in BiGG, VMH, KEGG or MetaCyc, so a group may be only a fragment of its pathway.

1. ACP1 FMN, EC 3.1.3.2
   FMN + H2O => Phosphate + Riboflavin  (cytosol)
   Genes: WP_091743459.1

2. GTP cyclohydrolase II
   GTP + 3 H2O => Formate + 2 H+ + Diphosphate + 2 5 Diamino 6 hydroxy 4 5 phosphoribosylamino pyrimidine  (cytosol)
   Genes: WP_091743478.1

3. Diaminohydroxyphosphoribosylaminopyrimidine deaminase
   H+ + H2O + 2 5 Diamino 6 hydroxy 4 5 phosphoribosylamino pyrimidine => 5-Amino-6-(5'-phosphoribosylamino)uracil + Ammonium  (cytosol)
   Genes: WP_091743480.1